Phosphatidylinositol phosphate biosynthesis in Pygoscelis adeliae

Class: Phospholipid metabolism. Proteins placed by automatic annotation (unreviewed entries).

Member: phosphatidylinositol-4,5-bisphosphate 3-kinase (EC 2.7.1.153); phosphatidylinositol 3-kinase (EC 2.7.1.137). Genes: AS28_08706 (A0A093P107)
  a 1,2-diacyl-sn-glycero-3-phospho-(1D-myo-inositol-4,5-bisphosphate) + ATP = a 1,2-diacyl-sn-glycero-3-phospho-(1D-myo-inositol-3,4,5-trisphosphate) + ADP + H(+) [RHEA:21292]
  a 1,2-diacyl-sn-glycero-3-phospho-(1D-myo-inositol) + ATP = a 1,2-diacyl-sn-glycero-3-phospho-(1D-myo-inositol-3-phosphate) + ADP + H(+) [RHEA:12709]
  1-octadecanoyl-2-(5Z,8Z,11Z,14Z)-eicosatetraenoyl-sn-glycero-3-phospho-1D-myo-inositol 4,5-bisphosphate + ATP = 1-octadecanoyl-2-(5Z,8Z,11Z,14Z-eicosatetraenoyl)-sn-glycero-3-phospho-(1D-myo-inositol 3,4,5-triphosphate) + ADP + H(+) [RHEA:43396]
Member: phosphatidylinositol-4,5-bisphosphate 3-kinase (EC 2.7.1.153); non-specific serine/threonine protein kinase (EC 2.7.11.1); phosphatidylinositol 3-kinase (EC 2.7.1.137); phosphatidylinositol-4-phosphate 3-kinase (EC 2.7.1.154). Genes: AS28_06444 (A0A093PD48)
  a 1,2-diacyl-sn-glycero-3-phospho-(1D-myo-inositol-4,5-bisphosphate) + ATP = a 1,2-diacyl-sn-glycero-3-phospho-(1D-myo-inositol-3,4,5-trisphosphate) + ADP + H(+) [RHEA:21292]
  L-seryl-[protein] + ATP = O-phospho-L-seryl-[protein] + ADP + H(+) [RHEA:17989]
  a 1,2-diacyl-sn-glycero-3-phospho-(1D-myo-inositol) + ATP = a 1,2-diacyl-sn-glycero-3-phospho-(1D-myo-inositol-3-phosphate) + ADP + H(+) [RHEA:12709]
  a 1,2-diacyl-sn-glycero-3-phospho-(1D-myo-inositol 4-phosphate) + ATP = a 1,2-diacyl-sn-glycero-3-phospho-(1D-myo-inositol-3,4-bisphosphate) + ADP + H(+) [RHEA:18373]
Member: phosphatidylinositol-4,5-bisphosphate 3-kinase (EC 2.7.1.153); non-specific serine/threonine protein kinase (EC 2.7.11.1). Genes: AS28_02997 (A0A093NUF3)
  a 1,2-diacyl-sn-glycero-3-phospho-(1D-myo-inositol-4,5-bisphosphate) + ATP = a 1,2-diacyl-sn-glycero-3-phospho-(1D-myo-inositol-3,4,5-trisphosphate) + ADP + H(+) [RHEA:21292]
  L-seryl-[protein] + ATP = O-phospho-L-seryl-[protein] + ADP + H(+) [RHEA:17989]
  1-octadecanoyl-2-(5Z,8Z,11Z,14Z)-eicosatetraenoyl-sn-glycero-3-phospho-1D-myo-inositol 4,5-bisphosphate + ATP = 1-octadecanoyl-2-(5Z,8Z,11Z,14Z-eicosatetraenoyl)-sn-glycero-3-phospho-(1D-myo-inositol 3,4,5-triphosphate) + ADP + H(+) [RHEA:43396]
